Nitrate reduction (assimilation) in Heliocybe sulcata

Class: Nitrogen metabolism. Proteins placed by automatic annotation (unreviewed entries).

Member: nitrite reductase [NAD(P)H] (EC 1.7.1.4); nitrite reductase (NADH) (EC 1.7.1.15). Genes: OE88DRAFT_1659433 (A0A5C3NC18)
  NH4(+) + 3 NAD(+) + 2 H2O = nitrite + 3 NADH + 5 H(+) [RHEA:24628]
  NH4(+) + 3 NADP(+) + 2 H2O = nitrite + 3 NADPH + 5 H(+) [RHEA:24632]
